Organism: Streptomyces qaidamensis. Proteins placed by automatic annotation (unreviewed entries).

Other members. Genes: A4E84_08795 (A0A143BXN4), A4E84_03310 (A0A143CCH0)

Pathway: glycosylphosphatidylinositol-anchor biosynthesis (glycolipid biosynthesis) in Streptomyces qaidamensis.
